Organism: Streptococcus agalactiae 2603V/R. Proteins placed by automatic annotation (unreviewed entries).

Sub-pathway: (S)-dihydroorotate from bicarbonate
Step 1 of 3: carbamoyl-phosphate synthase (glutamine-hydrolyzing) (EC 6.3.5.5); glutaminase (EC 3.5.1.2). Genes: carA-2 (SAG1363, Q8DYW0)
  hydrogencarbonate + L-glutamine + 2 ATP + H2O = carbamoyl phosphate + L-glutamate + 2 ADP + phosphate + 2 H(+) [RHEA:18633]
  L-glutamine + H2O = L-glutamate + NH4(+) [RHEA:15889]
Step 3 of 3: dihydroorotase (EC 3.5.2.3). Genes: pyrC (SAG1045, Q8DZQ4)
  (S)-dihydroorotate + H2O = N-carbamoyl-L-aspartate + H(+) [RHEA:24296]

Pathway: UMP biosynthesis via de novo pathway (pyrimidine metabolism) in Streptococcus agalactiae 2603V/R.
